# Protein modification > lipidation > Cys-linked prenylation > farnesyl-L-cysteine lyase (FLCY)

Organism: Chlamydomonas reinhardtii
Source: MapMan bin assignment (PLAZA 5.0)

Genes assigned to this bin (1):
- CHLRE_10g425200v5 (uncharacterized protein)

Identifier: 18.3.2.2
Parent bin: Protein modification > lipidation > Cys-linked prenylation
